Organism: Selaginella moellendorffii

Inferred computationally, by protein orthology, from the curated rice pathway; names of forms and residue numbers follow that pathway's proteins.

Steps in order:

Step 1. L-serine->ethanolamine+CO2
Inputs: L-Ser
Outputs: ETA + CO2
Takes place in: cytosol
Catalyst: Homologues of Serine decarboxylase, carboxy-lyase activity (EC 4.1.1)
Where:
  L-Ser = L-serine zwitterion
  ETA = ethanolaminium(1+)
  Homologues of Serine decarboxylase = any of LOC9646536, LOC9657115
Followed by: step 2

Step 2. ethanolamine+ATP->phosphoryl-ethanolamine+ADP
Inputs: ETA + ATP
Outputs: PETA + ADP
Takes place in: cytosol
Catalyst: Homologues of Ethanolamine kinase, ethanolamine kinase activity (EC 2.7.1.82)
Where:
  PETA = O-phosphoethanolamine
  Homologues of Ethanolamine kinase = any of LOC9652429, LOC9629427
Followed by: step 3

Step 3. phosphoryl-ethanolamine+SAM->N-methylethanolamine phosphate+SAH
Inputs: PETA + AdoMet
Outputs: N-methylethanolamine phosphate + AdoHcy
Takes place in: cytosol
Where:
  AdoMet = S-adenosyl-L-methionine zwitterion
  AdoHcy = S-adenosyl-L-homocysteine zwitterion
Followed by: step 4

Step 4. N-methylethanolamine phosphate+SAM->N-dimethylethanolamine phosphate+SAH
Inputs: N-methylethanolamine phosphate + AdoMet
Outputs: N,N-dimethylethanolamine phosphate + AdoHcy
Takes place in: cytosol
Catalyst: Homologues of Phosphoethanolamine N-methyltransferase, phosphoethanolamine N-methyltransferase activity (EC 2.1.1.103)
Where:
  Homologues of Phosphoethanolamine N-methyltransferase = any of LOC9633186, LOC9660069
Followed by: step 5

Step 5. N-dimethylethanolamine phosphate+SAM->phosphoryl-choline+SAH
Inputs: N,N-dimethylethanolamine phosphate + AdoMet
Outputs: ChoP + AdoHcy
Takes place in: cytosol
Where:
  ChoP = phosphocholine

Participating genes (6): LOC9629427, LOC9633186, LOC9646536, LOC9652429, LOC9657115, LOC9660069

These steps make up the pathway: Choline biosynthesis I
Plant Reactome R-SMO-1119556; GO: choline biosynthetic process (GO:0042425)

Parent pathway: Fatty acid and lipid metabolism